A KEGG organism pathway
Organism: Edwardsiella tarda (Prokaryotes > Bacteria > Enterobacteria > Edwardsiella)
Genes are placed on KEGG's reference pathway by orthology. The organism may not use every step.

[Genes]
  ETAF_0148: DNA-directed RNA polymerase beta subunit [K03043; EC 2.7.7.6]
  ETAF_0149: DNA-directed RNA polymerase beta' subunit [K03046; EC 2.7.7.6]
  ETAF_2896: DNA-directed RNA polymerase alpha subunit [K03040; EC 2.7.7.6]
  ETAF_0030: DNA-directed RNA polymerase omega subunit [K03060; EC 2.7.7.6]

The pathway described above: RNA polymerase - Edwardsiella tarda
KEGG pathway etd03020
Class: Genetic Information Processing > Transcription
